Organism: Solanum tuberosum
Source: PotatoCyc table of 20230103 (computationally predicted pathway/genome database)

Reaction steps:
1. H+ + H2O + 2'-deoxycytidine => 2'-deoxyuridine + ammonium (EC 3.5.4.5)
   enzyme: deoxycytidine deaminase, encoded by Soltu.DM.07G011150
2. 2'-deoxyuridine + ATP => H+ + dUMP + ADP (EC 2.7.1.145, 2.7.1.21)
   no enzyme is linked to this step in the database
3. a 5,10-methylenetetrahydrofolate + dUMP => dTMP + a 7,8-dihydrofolate (EC 2.1.1.45)
   enzyme: thymidylate synthase, encoded by Soltu.DM.01G049650, Soltu.DM.01G049660
4. thymidine + ATP => H+ + dTMP + ADP (EC 2.7.1.145, 2.7.1.21)
   enzyme: thymidine kinase, encoded by Soltu.DM.04G020390, Soltu.DM.11G000440, Soltu.DM.11G020010, Soltu.DM.12G023700
5. 2'-deoxycytidine + a nucleoside triphosphate => dCMP + a nucleoside diphosphate + H+ (EC 2.7.1.74)
   enzyme: 2'-deoxycytidine kinase, encoded by Soltu.DM.11G012340
   follows step 1

Genes (8): Soltu.DM.07G011150, Soltu.DM.01G049650, Soltu.DM.01G049660, Soltu.DM.04G020390, Soltu.DM.11G000440, Soltu.DM.11G020010, Soltu.DM.12G023700, Soltu.DM.11G012340

Pathway name: pyrimidine deoxyribonucleosides salvage

Identifier: PWY-7199
Pathway class: Pyrimidine Nucleotide Salvage
Part of: superpathway of pyrimidine deoxyribonucleoside salvage
Linked pathways: dTMP -> pyrimidine deoxyribonucleotide phosphorylation; dCMP -> pyrimidine deoxyribonucleotide phosphorylation
Evidence in the reference record: computational

Summary (from the reference record of this pathway):
General Background Deoxyribonucleotides are synthesised de novo at the diphosphate level through reduction of the 2’-hydroxyl group of the corresponding ribonucleotides (see pyrimidine deoxyribonucleotides de novo biosynthesis I). This reduction is mediated by the key enzyme ribonucleoside-diphosphate reductase. The de novo synthesis of ribonucleotides is very expensive, and organisms have adapted to salvage potential precursors from their environment. Since nucleotides can not be imported into the cell due to the negative charge of the phosphate groups, salvage is limited to free bases and nucleosides. Salvage is very important for many types of organisms and cells. It has been shown that in quiescent or terminally differentiated mammalian cells, resting in the G0 phase, ribonucleotide reductase is not produced due to a block during transcription and the cells rely on salvage for deoxyribonucleotides for DNA repair [PMID 3044582, 1696835]. Similarly, the salvage pathway is the sole provider of deoxyribonucleotides to be used in DNA repair or mitochondrial DNA replication in G1 cells. Studies with the plant Arabidopsis thaliana showed that uracil salvage is necessary for early development [PMID 19563437] and that uridine salvage plays a crucial role in photoassimilate allocation and partioning [PMID 21828290]. The deoxyribonucleosides enter through the cell membrane by facilitated diffusion via a low affinity, high capacity, non-concentrative nucleoside carrier protein with a wide specificity, possessed by almost all animal cells [PMID 3048401]. The next step in the salvage pathway is the phosphorylation of the nucleosides to monophosphates. Once phosphorylation occurs, the nucleotides are trapped intracellularly due to their negative charge. About This Pathway Deoxyribonucleoside kinases salvage deoxyribonucleosides by phosphorylating them at the 5' position. The key enzymes in the salvage of pyrimidine deoxyribonucleosides are thymidine kinase (EC 2.7.1.21) (which also phosphorylates deoxyuridine) and deoxycytidine kinase (EC 2.7.1.74). This salvage pathway is well characterized in bacteria [PMID 402352], mammals [PMID 7494863], and plants [PMID 22897443]. Mammalian cells contain both of these kinases. In humans deoxycytidine kinase is encoded by the DCK gene, while two isozymes, encoded by TK1 and TK2, catalyze thymidine kinase activity [PMID 6281270, 8380161]. Arabidopsis thaliana posseses two thymidine kinase genes (TK1a and TK1b), and a broad substrate range deoxynucleoside kinase encoded by a single DNK gene that can phosphorylate both 2'-deoxyuridine and 2'-deoxycytidine [PMID 22897443]. Most eubacteria also employ this salvage pathway. However, some organisms, including Escherichia coli and Salmonella enterica enterica serovar Typhi, lack the enzyme that phosphorylates deoxycytidine. The yeast Saccharomyces cerevisiae does not have any deoxyribonucleoside kinases, and thus does not possess this pathway. In addition to these two kinases, the pathway also shows how 2'-deoxycytidine can be salvaged for the synthesis of deoxythymidine nucleotides. This is enabled by deamination to 2'-deoxyuridine, followed by phosphorylation by thymidine kinase to form dUMP. The latter can be converted directly to dTMP by the action of thymidylate synthase (EC 2.1.1.45).
